MapMan bin: Protein homeostasis > ubiquitin-proteasome system > N-degron pathways > Ac/N-degron pathway > Doa10 E3 ubiquitin ligase complex
Species: Acer truncatum
Database: MapMan bin assignment (PLAZA 5.0)
Identifier: 19.2.1.1.1
Parent bin: Protein homeostasis > ubiquitin-proteasome system > N-degron pathways > Ac/N-degron pathway
Child terms with annotated genes: Protein homeostasis > ubiquitin-proteasome system > N-degron pathways > Ac/N-degron pathway > Doa10 E3 ubiquitin ligase complex > E3 ubiquitin ligase component Doa10 (2); Protein homeostasis > ubiquitin-proteasome system > N-degron pathways > Ac/N-degron pathway > Doa10 E3 ubiquitin ligase complex > E2 ubiquitin-conjugating component Ubc32 (1); Protein homeostasis > ubiquitin-proteasome system > N-degron pathways > Ac/N-degron pathway > Doa10 E3 ubiquitin ligase complex > E2 ubiquitin-conjugating component Ubc33/34 (1)

Protein homeostasis > ubiquitin-proteasome system > N-degron pathways > Ac/N-degron pathway > Doa10 E3 ubiquitin ligase complex > E3 ubiquitin ligase component Doa10 (2):
- Atru.chr5.2641
- Atru.chr5.2647

Protein homeostasis > ubiquitin-proteasome system > N-degron pathways > Ac/N-degron pathway > Doa10 E3 ubiquitin ligase complex > E2 ubiquitin-conjugating component Ubc32 (1):
Atru.chr4.3016

Protein homeostasis > ubiquitin-proteasome system > N-degron pathways > Ac/N-degron pathway > Doa10 E3 ubiquitin ligase complex > E2 ubiquitin-conjugating component Ubc33/34 (1):
Atru.chr1.4160
